One subsystem of Gut microbiome atlas model msp_1143, a genome-scale metabolic model of unclassified Oscillibacter (metagenomic species pangenome msp_1143): 18 reactions.
The model file names no subsystems; reactions are grouped by the subsystem or pathway that their identifiers have in BiGG, VMH, KEGG or MetaCyc, so a group may be only a fragment of its pathway.

1. L-Arginine iminohydrolase, EC 3.5.3.6
   H2O + L-Arginine => NH3 + Citrulline  (cytosol)

2. L-Arginine carboxy-lyase, EC 4.1.1.19
   L-Arginine + H+ => CO2 + Agmatine  (cytosol)

3. Agmatine iminohydrolase, EC 3.5.3.12
   H2O + Agmatine => NH3 + N-Carbamoylputrescine  (cytosol)

4. N-Carbamoylputrescine amidohydrolase, EC 3.5.1.53
   H2O + 2 H+ + N-Carbamoylputrescine => CO2 + NH3 + Putrescine  (cytosol)

5. putrescine:2-oxoglutarate aminotransferase, EC 2.6.1.29, 2.6.1.82
   2-Oxoglutarate + Putrescine <=> L-Glutamate + 4-Aminobutanal  (cytosol)

6. ATP:L-glutamate 5-phosphotransferase, EC 2.7.2.11
   ATP + L-Glutamate + H+ <=> ADP + L-Glutamyl 5-phosphate  (cytosol)

7. L-Glutamate-5-semialdehyde:NADP+ 5-oxidoreductase (phosphorylationg), EC 1.2.1.41
   NADP + Phosphate + L-Glutamate5-semialdehyde <=> NADPH + L-Glutamyl 5-phosphate  (cytosol)

8. 4-aminobutanal:NAD+ 1-oxidoreductase, EC 1.2.1.19, 1.2.1.3
   H2O + NAD + 4-Aminobutanal => NADH + 2 H+ + GABA  (cytosol)

9. N2-Acetyl-L-ornithine amidohydrolase, EC 3.5.1.14, 3.5.1.16
   H2O + N-Acetylornithine => Acetate + Ornithine  (cytosol)

10. L-Ornithine ammonia-lyase(cyclizing), EC 4.3.1.12
   Ornithine => NH3 + H+ + L-Proline  (cytosol)

11. L-Proline:NAD+ 5-oxidoreductase, EC 1.5.1.2
   NAD + L-Proline <=> NADH + H+ + 1-Pyrroline-5-carboxylate  (cytosol)

12. L-Proline:NADP+ 5-oxidoreductase, EC 1.5.1.2
   NADP + L-Proline <=> NADPH + H+ + 1-Pyrroline-5-carboxylate  (cytosol)

13. Carbamoyl-phosphate:L-ornithine carbamoyltransferase, EC 2.1.3.3
   Ornithine + Carbamoylphosphate => Phosphate + 2 H+ + Citrulline  (cytosol)

14. 4-Guanidinobutanamide amidohydrolase, EC 3.5.1.4
   H2O + 4-Guanidinobutanamide => NH3 + 4-Guanidinobutanoate  (cytosol)

15. trans-4-Hydroxy-L-proline:NAD+ 5-oxidoreductase, EC 1.5.1.2, 1.5.1.12
   NAD + trans-4-Hydroxy-L-proline <=> NADH + H+ + 3-Hydroxy-L-1-pyrroline-5-carboxylate  (cytosol)

16. trans-4-Hydroxy-L-proline:NADP+ 5-oxidoreductase, EC 1.5.1.2, 1.5.1.12
   NADP + trans-4-Hydroxy-L-proline <=> NADPH + H+ + 3-Hydroxy-L-1-pyrroline-5-carboxylate  (cytosol)

17. carbamoyl-phosphate:N2-acetyl-L-ornithine carbamoyltransferase, EC 2.1.3.9
   Carbamoylphosphate + N-Acetylornithine => Phosphate + 2 H+ + N-Acetyl-L-citrulline  (cytosol)

18. L-arginine:pyruvate aminotransferase, EC 2.6.1.84
   Pyruvate + L-Arginine <=> L-Alanine + 2-Oxo-5-guanidinopentanoate  (cytosol)

Subsystem: Arginine and proline metabolism